A KEGG organism pathway
Organism: Pectobacterium atrosepticum JG10-08 (Prokaryotes > Bacteria > Enterobacteria > Pectobacterium)
Derived from the reference map by orthology, which does not show that the pathway is active here.

Reactions:
Succinate + Quinone => Fumarate + Hydroquinone. Quinone + Succinate <=> Hydroquinone + Fumarate (R02164, EC 1.3.5.1). Catalysed by succinate dehydrogenase flavoprotein subunit: sdhA (EV46_06870); succinate dehydrogenase iron-sulfur subunit: sdhB (EV46_06875); succinate dehydrogenase cytochrome b subunit: EV46_06860; succinate dehydrogenase membrane anchor subunit: sdhD (EV46_06865); succinate dehydrogenase flavoprotein subunit: EV46_19475; succinate dehydrogenase iron-sulfur subunit: EV46_19480; succinate dehydrogenase subunit C: EV46_19485; succinate dehydrogenase subunit D: EV46_19490.
Ubiquinone + NADH + H+ => Ubiquinol + NAD+. Ubiquinone + NADH + H+ + 4 H+ <=> Ubiquinol + NAD+ + 4 H+ (R11945, EC 7.1.1.2). Catalysed by NADH-quinone oxidoreductase subunit A: EV46_14975; NADH-quinone oxidoreductase subunit B: EV46_14970; NADH-quinone oxidoreductase subunit E: EV46_14960; NADH-quinone oxidoreductase subunit F: EV46_14955; NADH-quinone oxidoreductase subunit G: EV46_14950; NADH-quinone oxidoreductase subunit H: EV46_14945; NADH-quinone oxidoreductase subunit I: EV46_14940; NADH-quinone oxidoreductase subunit J: EV46_14935; NADH-quinone oxidoreductase subunit K: EV46_14930; NADH-quinone oxidoreductase subunit L: EV46_14925; NADH-quinone oxidoreductase subunit M: EV46_14920; NADH-quinone oxidoreductase subunit N: EV46_14915; NADH-quinone oxidoreductase subunit C/D: EV46_14965.

Other genes on the map:
EV46_08695: NADH dehydrogenase [K03885; EC 1.6.5.9]
EV46_05740: protoheme IX farnesyltransferase [K02257; EC 2.5.1.141]
EV46_05745: cytochrome [K02300]

The pathway described above: Oxidative phosphorylation - Pectobacterium atrosepticum JG10-08
KEGG pathway patr00190
Class: Metabolism > Energy metabolism

Modules complete in this genome:
Fumarate reductase, prokaryotes (M00150)
NADH:quinone oxidoreductase, prokaryotes (M00144)
Succinate dehydrogenase, prokaryotes (M00149)
Cytochrome o ubiquinol oxidase (M00417)
F-type ATPase, prokaryotes and chloroplasts (M00157)
